One subsystem of 74940 (GEMsforTrophicLevels), a genome-scale metabolic model of Oncorhynchus tshawytscha: 3 reactions.

reaction | equation | compartment | EC | gene rule | PMID
rxn07804 | 2 H+ + 2 NADPH + Trinitrotoluene ⇌ H2O + 2 NADP+ + 4-Hydroxylamino-2,6-dinitrotoluene | cytosol | 1.-.-.- | - | -
rxn07807 | 2 H+ + 2 NADH + Trinitrotoluene ⇌ H2O + 2 NAD+ + 4-Hydroxylamino-2,6-dinitrotoluene | cytosol | 1.-.-.- | - | -
rxn07832 | 2 H+ + 2 NADH + Trinitrotoluene ⇌ H2O + 2 NAD+ + 2-Hydroxylamino-4,6-dinitrotoluene | cytosol | 1.-.-.- | - | -

Subsystem: Nitrotoluene degradation